Formaldehyde assimilation via RuMP pathway in Thermococcus chitonophagus

Class: One-carbon metabolism. Proteins placed by automatic annotation (unreviewed entries).

Sub-pathway: D-fructose 6-phosphate from D-ribulose 5-phosphate and formaldehyde
Step 1 of 2: 3-hexulose-6-phosphate synthase (EC 4.1.2.43). Genes: A3L04_02220 (A0A2Z2NE12)
  D-ribulose 5-phosphate + formaldehyde = D-arabino-hex-3-ulose 6-phosphate [RHEA:25201]
